MapMan bin: RNA processing > RNA surveillance > mRNA deadenylation-dependent decay > mRNA deadenylation > CCR4-NOT complex > component NOT4
Species: Brassica napus
Database: MapMan bin assignment (PLAZA 5.0)
Identifier: 16.4.2.1.2.6
Parent bin: RNA processing > RNA surveillance > mRNA deadenylation-dependent decay > mRNA deadenylation > CCR4-NOT complex

Genes assigned to this bin (11):
A03p11330, A04p21640, A06p21320, A07p19080, A08p10770, C03p13060, C03p13080, C03p70080, C04p22770, C04p57760, C09p52650
